MapMan bin: RNA processing > pre-mRNA splicing > U1/U2/U4/U5-associated Sm accessory ribonucleoprotein complex
Species: Asparagus officinalis
Database: MapMan bin assignment (PLAZA 5.0)
Identifier: 16.2.2
Parent bin: RNA processing > pre-mRNA splicing
Child terms with annotated genes: RNA processing > pre-mRNA splicing > U1/U2/U4/U5-associated Sm accessory ribonucleoprotein complex > component Sm-D1 (2); RNA processing > pre-mRNA splicing > U1/U2/U4/U5-associated Sm accessory ribonucleoprotein complex > component Sm-D2 (3); RNA processing > pre-mRNA splicing > U1/U2/U4/U5-associated Sm accessory ribonucleoprotein complex > component Sm-D3 (1); RNA processing > pre-mRNA splicing > U1/U2/U4/U5-associated Sm accessory ribonucleoprotein complex > component Sm-E (1); RNA processing > pre-mRNA splicing > U1/U2/U4/U5-associated Sm accessory ribonucleoprotein complex > component Sm-F (2); RNA processing > pre-mRNA splicing > U1/U2/U4/U5-associated Sm accessory ribonucleoprotein complex > component Sm-G (2)

RNA processing > pre-mRNA splicing > U1/U2/U4/U5-associated Sm accessory ribonucleoprotein complex > component Sm-D1 (2):
evm.TU.AsparagusV1_01.510.V1.1, evm.TU.AsparagusV1_05.736.V1.1

RNA processing > pre-mRNA splicing > U1/U2/U4/U5-associated Sm accessory ribonucleoprotein complex > component Sm-D2 (3):
evm.TU.AsparagusV1_02.814.V1.1, evm.TU.AsparagusV1_03.944.V1.1, evm.TU.AsparagusV1_01.3095.V1.1

RNA processing > pre-mRNA splicing > U1/U2/U4/U5-associated Sm accessory ribonucleoprotein complex > component Sm-D3 (1):
evm.TU.AsparagusV1_10.223.V1.1

RNA processing > pre-mRNA splicing > U1/U2/U4/U5-associated Sm accessory ribonucleoprotein complex > component Sm-E (1):
evm.TU.AsparagusV1_10.790.V1.1

RNA processing > pre-mRNA splicing > U1/U2/U4/U5-associated Sm accessory ribonucleoprotein complex > component Sm-F (2):
evm.TU.AsparagusV1_05.3482.V1.1, evm.TU.AsparagusV1_01.60.V1.1

RNA processing > pre-mRNA splicing > U1/U2/U4/U5-associated Sm accessory ribonucleoprotein complex > component Sm-G (2):
evm.TU.AsparagusV1_08.2741.V1.1, evm.TU.AsparagusV1_06.441.V1.1
